L-tryptophan biosynthesis in Halorubrum hochstenium ATCC 700873

Class: Amino-acid biosynthesis. Proteins placed by automatic annotation (unreviewed entries).

Sub-pathway: L-tryptophan from chorismate
Step 1 of 5: anthranilate synthase (EC 4.1.3.27). Genes: trpE (C467_13637, M0F0D4), C467_03626 (M0FJ25)
  chorismate + L-glutamine = anthranilate + pyruvate + L-glutamate + H(+) [RHEA:21732]
Step 2 of 5: anthranilate phosphoribosyltransferase (EC 2.4.2.18). Genes: trpD (C467_13627, M0F239)
  N-(5-phospho-beta-D-ribosyl)anthranilate + diphosphate = 5-phospho-alpha-D-ribose 1-diphosphate + anthranilate [RHEA:11768]
Step 3 of 5: phosphoribosylanthranilate isomerase (EC 5.3.1.24). Genes: trpF (C467_13632, M0F429)
  N-(5-phospho-beta-D-ribosyl)anthranilate = 1-(2-carboxyphenylamino)-1-deoxy-D-ribulose 5-phosphate [RHEA:21540]
Step 4 of 5: indole-3-glycerol-phosphate synthase (EC 4.1.1.48). Genes: trpC (C467_01763, M0FRM8)
  1-(2-carboxyphenylamino)-1-deoxy-D-ribulose 5-phosphate + H(+) = (1S,2R)-1-C-(indol-3-yl)glycerol 3-phosphate + CO2 + H2O [RHEA:23476]
Step 5 of 5: tryptophan synthase (EC 4.2.1.20). Genes: trpB (C467_06734, M0FBU3), trpA (C467_01773, M0FMG3), trpB (C467_01768, M0FMN7)
  (1S,2R)-1-C-(indol-3-yl)glycerol 3-phosphate + L-serine = D-glyceraldehyde 3-phosphate + L-tryptophan + H2O [RHEA:10532]

Not placed at a step:
Member: isochorismate synthase (EC 5.4.4.2). Genes: C467_00587 (M0FSC5)
  chorismate = isochorismate [RHEA:18985]
